Folate biosynthesis - Luteolibacter sp. LG18
KEGG pathway lui00790
Organism: Luteolibacter sp. LG18 (Prokaryotes > Bacteria > Verrucomicrobiota > Luteolibacter)
Projected from a reference pathway through KEGG orthologs, so not all of it need apply to this organism.
Class: Metabolism > Metabolism of cofactors and vitamins

Tetrahydrofolate biosynthesis, GTP => THF (module M00126, partly present)
1. GTP => Formamidopyrimidine nucleoside triphosphate. GTP + H2O <=> Formamidopyrimidine nucleoside triphosphate (R00428, EC 3.5.4.16). Catalysed by GTP cyclohydrolase IB: llg_42260.
2. Formamidopyrimidine nucleoside triphosphate => 2,5-Diaminopyrimidine nucleoside triphosphate. Formamidopyrimidine nucleoside triphosphate + H2O <=> 2,5-Diaminopyrimidine nucleoside triphosphate + Formate (R05046, EC 3.5.4.16). Catalysed by GTP cyclohydrolase IB: llg_42260.
3. 2,5-Diaminopyrimidine nucleoside triphosphate <=> 2,5-Diamino-6-(5'-triphosphoryl-3',4'-trihydroxy-2'-oxopentyl)-amino-4-oxopyrimidine (R05048, EC 3.5.4.16). Catalysed by GTP cyclohydrolase IB: llg_42260.
4. 2,5-Diamino-6-(5'-triphosphoryl-3',4'-trihydroxy-2'-oxopentyl)-amino-4-oxopyrimidine => 7,8-Dihydroneopterin 3'-triphosphate. 7,8-Dihydroneopterin 3'-triphosphate + H2O <=> 2,5-Diamino-6-(5'-triphosphoryl-3',4'-trihydroxy-2'-oxopentyl)-amino-4-oxopyrimidine (R04639, EC 3.5.4.16). Catalysed by GTP cyclohydrolase IB: llg_42260.
5. 7,8-Dihydroneopterin 3'-triphosphate => Dihydroneopterin phosphate. Reaction R04638. No gene is listed for this step.
6. Dihydroneopterin phosphate => 7,8-Dihydroneopterin. Reaction R04621. No gene is listed for this step.
Alternative to steps 5-6: 7,8-Dihydroneopterin 3'-triphosphate => 7,8-Dihydroneopterin. 7,8-Dihydroneopterin 3'-triphosphate + 3 H2O <=> 7,8-Dihydroneopterin + 3 Orthophosphate (R04620, EC 3.1.3.1). Catalysed by alkaline phosphatase D: llg_36710.
7. 7,8-Dihydroneopterin => 6-(Hydroxymethyl)-7,8-dihydropterin. Reaction R03504. No gene is listed for this step.
8. 6-(Hydroxymethyl)-7,8-dihydropterin => 6-Hydroxymethyl-7,8-dihydropterin diphosphate. ATP + 6-(Hydroxymethyl)-7,8-dihydropterin <=> AMP + 6-Hydroxymethyl-7,8-dihydropterin diphosphate (R03503, EC 2.7.6.3). Catalysed by 2-amino-4-hydroxy-6-hydroxymethyldihydropteridine diphosphokinase: folK (llg_25320).
9. From the product of step 7: 6-(Hydroxymethyl)-7,8-dihydropterin => Dihydropteroate. 6-(Hydroxymethyl)-7,8-dihydropterin + 4-Aminobenzoate <=> Dihydropteroate + H2O (R03066, EC 2.5.1.15). Catalysed by dihydropteroate synthase: llg_07670.
10. From the product of step 8: 6-Hydroxymethyl-7,8-dihydropterin diphosphate => Dihydropteroate. 6-Hydroxymethyl-7,8-dihydropterin diphosphate + 4-Aminobenzoate <=> Diphosphate + Dihydropteroate (R03067, EC 2.5.1.15). Catalysed by dihydropteroate synthase: llg_07670.
11. Dihydropteroate => Dihydrofolate. ATP + Dihydropteroate + L-Glutamate <=> ADP + Orthophosphate + Dihydrofolate (R02237, EC 6.3.2.12, 6.3.2.17). Catalysed by dihydrofolate synthase / folylpolyglutamate synthase: folC (llg_09750).
12. Dihydrofolate <=> Tetrahydrofolate. Tetrahydrofolate + NAD+ <=> Dihydrofolate + NADH + H+ (R00936, EC 1.5.1.3). Catalysed by dihydrofolate reductase: llg_25250. Alternatively: Tetrahydrofolate + NADP+ <=> Dihydrofolate + NADPH + H+ (R00939, EC 1.5.1.3). Catalysed by dihydrofolate reductase: llg_25250.

PreQ1 biosynthesis, GTP => 7-Aminomethyl-7-deazaguanine (module M00988, partly present)
1. GTP => Formamidopyrimidine nucleoside triphosphate. Reaction R00428 (llg_42260), as in step 1 of module M00126.
2. Formamidopyrimidine nucleoside triphosphate => 2,5-Diaminopyrimidine nucleoside triphosphate. Reaction R05046 (llg_42260), as in step 2 of module M00126.
3. 2,5-Diaminopyrimidine nucleoside triphosphate => 2,5-Diamino-6-(5'-triphosphoryl-3',4'-trihydroxy-2'-oxopentyl)-amino-4-oxopyrimidine. Reaction R05048 (llg_42260), as in step 3 of module M00126.
4. 2,5-Diamino-6-(5'-triphosphoryl-3',4'-trihydroxy-2'-oxopentyl)-amino-4-oxopyrimidine => 7,8-Dihydroneopterin 3'-triphosphate. Reaction R04639 (llg_42260), as in step 4 of module M00126.
5. 7,8-Dihydroneopterin 3'-triphosphate => 6-Carboxy-5,6,7,8-tetrahydropterin. 7,8-Dihydroneopterin 3'-triphosphate + H2O <=> 6-Carboxy-5,6,7,8-tetrahydropterin + Acetaldehyde + Triphosphate (R09959, EC 4.1.2.50). Catalysed by 6-pyruvoyltetrahydropterin/6-carboxytetrahydropterin synthase: llg_34840.
6. 6-Carboxy-5,6,7,8-tetrahydropterin => 7-Carboxy-7-carbaguanine. 6-Carboxy-5,6,7,8-tetrahydropterin <=> 7-Carboxy-7-carbaguanine + Ammonia (R10002, EC 4.3.99.3). Catalysed by 7-carboxy-7-deazaguanine synthase: llg_21180.
7. 7-Carboxy-7-carbaguanine => 7-Cyano-7-carbaguanine. Reaction R09978. No gene is listed for this step.
8. 7-Cyano-7-carbaguanine => 7-Aminomethyl-7-carbaguanine. Reaction R07605. No gene is listed for this step.

Molybdenum cofactor biosynthesis, GTP => molybdenum cofactor (module M00880, partly present)
1. GTP => (8S)-3',8-Cyclo-7,8-dihydroguanosine 5'-triphosphate. GTP + S-Adenosyl-L-methionine + Reduced acceptor <=> (8S)-3',8-Cyclo-7,8-dihydroguanosine 5'-triphosphate + 5'-Deoxyadenosine + L-Methionine + Acceptor (R09394, EC 4.1.99.22). Catalysed by GTP 3',8-cyclase: moaA (llg_00030).
2. (8S)-3',8-Cyclo-7,8-dihydroguanosine 5'-triphosphate => Precursor Z. (8S)-3',8-Cyclo-7,8-dihydroguanosine 5'-triphosphate + H2O <=> Precursor Z + Diphosphate (R11372, EC 4.6.1.17). Catalysed by cyclic pyranopterin monophosphate synthase: llg_00050.
3. Precursor Z => Molybdopterin. Precursor Z + 2 Thiocarboxy-[sulfur-carrier protein] <=> Molybdopterin + 2 Sulfur-carrier protein (R09395, EC 2.8.1.12). Catalysed by molybdopterin synthase catalytic subunit: moaE (llg_00070).
4. Molybdopterin => Adenylated molybdopterin. Reaction R09726. No gene is listed for this step.
5. Adenylated molybdopterin => Molybdoenzyme molybdenum cofactor. Reaction R09735. No gene is listed for this step.

Further reactions
GTP => 2,5-Diamino-6-(5-phospho-D-ribosylamino)pyrimidin-4(3H)-one. GTP + 4 H2O <=> Formate + 2,5-Diamino-6-(5-phospho-D-ribosylamino)pyrimidin-4(3H)-one + 2 Orthophosphate (R00425, EC 3.5.4.25). Catalysed by 3,4-dihydroxy 2-butanone 4-phosphate synthase / GTP cyclohydrolase II: ribBA (llg_38840).
7,8-Dihydroneopterin 3'-triphosphate => 6-Pyruvoyltetrahydropterin. 7,8-Dihydroneopterin 3'-triphosphate <=> 6-Pyruvoyltetrahydropterin + Triphosphate (R04286, EC 4.2.3.12). Catalysed by 6-pyruvoyltetrahydropterin/6-carboxytetrahydropterin synthase: llg_34840.
Dihydrofolate <=> Folate. Dihydrofolate + NAD+ <=> Folate + NADH + H+ (R02235, EC 1.5.1.3). Catalysed by dihydrofolate reductase: llg_25250.
Folate => Tetrahydrofolate. Tetrahydrofolate + 2 NAD+ <=> Folate + 2 NADH + 2 H+ (R00937, EC 1.5.1.3). Catalysed by dihydrofolate reductase: llg_25250.
Tetrahydrofolate <=> THF-L-glutamate. ATP + Tetrahydrofolate + L-Glutamate <=> ADP + Orthophosphate + THF-L-glutamate (R00942, EC 6.3.2.17). Catalysed by dihydrofolate synthase / folylpolyglutamate synthase: folC.
Folate => Tetrahydrofolate. Tetrahydrofolate + 2 NADP+ <=> Folate + 2 NADPH + 2 H+ (R00940, EC 1.5.1.3). Catalysed by dihydrofolate reductase: llg_25250.
Dihydrofolate <=> Folate. Dihydrofolate + NADP+ <=> Folate + NADPH + H+ (R02236, EC 1.5.1.3). Catalysed by dihydrofolate reductase: llg_25250.
4a-Hydroxytetrahydrobiopterin => Dihydrobiopterin. 4a-Hydroxytetrahydrobiopterin <=> Dihydrobiopterin + H2O (R04734, EC 4.2.1.96). Catalysed by 4a-hydroxytetrahydrobiopterin dehydratase: llg_41890.
7,8-Dihydrobiopterin => Tetrahydrobiopterin. Tetrahydrobiopterin + NADP+ <=> 7,8-Dihydrobiopterin + NADPH + H+ (R11765, EC 1.5.1.3). Catalysed by dihydrofolate reductase: llg_25250.
Chorismate => 4-Amino-4-deoxychorismate. Chorismate + L-Glutamine <=> 4-Amino-4-deoxychorismate + L-Glutamate (R01716, EC 2.6.1.85). Catalysed by para-aminobenzoate synthetase component I: llg_13790.
THF-polyglutamate <=> THF-polyglutamate. ATP + THF-polyglutamate(n) + L-Glutamate <=> ADP + Orthophosphate + THF-polyglutamate(n+1) (R04241, EC 6.3.2.17). Catalysed by dihydrofolate synthase / folylpolyglutamate synthase: folC.

Other genes on the map
[EC:3.1.3.1]
